L-proline biosynthesis in Myroides phaeus

Class: Amino-acid biosynthesis. Proteins placed by automatic annotation (unreviewed entries).

Sub-pathway: L-proline from L-glutamate 5-semialdehyde
Step 1 of 1: pyrroline-5-carboxylate reductase (EC 1.5.1.2). Genes: proC (SAMN05421818_11946, A0A1G8FV84)
  L-proline + NAD(+) = (S)-1-pyrroline-5-carboxylate + NADH + 2 H(+) [RHEA:14105]
  L-proline + NADP(+) = (S)-1-pyrroline-5-carboxylate + NADPH + 2 H(+) [RHEA:14109]

Not placed at a step:
Other members. Genes: SAMN05421818_11914 (A0A1G8FT49)
